Prephenate biosynthesis in Amycolatopsis alba DSM 44262

Class: Metabolic intermediate biosynthesis. Proteins placed by automatic annotation (unreviewed entries).

Other members. Genes: CFP75_20320 (A0A229RQQ4)
